AGORA2 Lachnospiraceae bacterium 2 1 58FAA: Exchange/demand reaction
Organism: Lachnospiraceae bacterium 2 1 58FAA
454 reactions and 112 genes.
Reactions are grouped by the subsystem they have in other AGORA2 strains.

1. Demand for ATP, Cytosolic (DM_atp_c_)
   ATP + Water → ADP + proton + hydrogenphosphate  (cytoplasm)

2. DNA replication (dreplication)
   → DNA replication  (cytoplasm)
   Genes: HMPREF0991_RS04065 and (HMPREF0991_RS02890 or HMPREF0991_RS16425) and HMPREF0991_RS02825 and unknown gene and HMPREF0991_RS07375 and unknown gene and (HMPREF0991_RS08225 or HMPREF0991_RS12815) and HMPREF0991_RS16165 and HMPREF0991_RS01325 and HMPREF0991_RS07790 and unknown gene and HMPREF0991_RS16095 and (HMPREF0991_RS02115 or HMPREF0991_RS01025) and unknown genes and (HMPREF0991_RS06910 or HMPREF0991_RS00185 or HMPREF0991_RS00640 or HMPREF0991_RS14655) and unknown gene and (HMPREF0991_RS07405 or HMPREF0991_RS15415 or HMPREF0991_RS13485) and (HMPREF0991_RS04060 or HMPREF0991_RS14905) and (HMPREF0991_RS06730 or HMPREF0991_RS07460 or HMPREF0991_RS11350 or HMPREF0991_RS02520) and HMPREF0991_RS14880 and HMPREF0991_RS07370 and (HMPREF0991_RS12525 or HMPREF0991_RS10725)

3. Protein biosynthesis (pbiosynthesis)
   → Protein biosynthesis  (cytoplasm)
   Genes: unknown genes and HMPREF0991_RS15655 and HMPREF0991_RS10210 and HMPREF0991_RS10200 and HMPREF0991_RS07840 and HMPREF0991_RS12105 and HMPREF0991_RS10105 and HMPREF0991_RS10155 and HMPREF0991_RS15120 and HMPREF0991_RS07860 and unknown gene and HMPREF0991_RS10085 and HMPREF0991_RS10110 and HMPREF0991_RS10100 and HMPREF0991_RS06475 and HMPREF0991_RS10235 and unknown gene and HMPREF0991_RS00880 and HMPREF0991_RS00680 and unknown gene and HMPREF0991_RS02970 and HMPREF0991_RS10150 and HMPREF0991_RS04080 and HMPREF0991_RS12100 and HMPREF0991_RS03965 and unknown gene and HMPREF0991_RS02860 and HMPREF0991_RS10170 and HMPREF0991_RS10225 and HMPREF0991_RS05210 and HMPREF0991_RS07140 and HMPREF0991_RS00675 and HMPREF0991_RS10665 and HMPREF0991_RS15705 and HMPREF0991_RS04915 and HMPREF0991_RS08840 and HMPREF0991_RS10160 and HMPREF0991_RS10185 and HMPREF0991_RS10775 and HMPREF0991_RS02920 and HMPREF0991_RS05215 and HMPREF0991_RS10180 and HMPREF0991_RS10095 and HMPREF0991_RS02525 and HMPREF0991_RS10770 and HMPREF0991_RS10765 and HMPREF0991_RS14870 and HMPREF0991_RS10215 and HMPREF0991_RS05505 and unknown gene and HMPREF0991_RS06465 and HMPREF0991_RS02455 and HMPREF0991_RS10195 and HMPREF0991_RS10190 and HMPREF0991_RS10135 and HMPREF0991_RS17645 and HMPREF0991_RS16015 and unknown gene and HMPREF0991_RS04575 and HMPREF0991_RS10230 and (HMPREF0991_RS17755 or HMPREF0991_RS14810) and HMPREF0991_RS03885 and HMPREF0991_RS05510 and HMPREF0991_RS10140 and HMPREF0991_RS10175 and HMPREF0991_RS10145 and HMPREF0991_RS10205 and HMPREF0991_RS00755 and HMPREF0991_RS10220 and HMPREF0991_RS10660 and HMPREF0991_RS10165 and HMPREF0991_RS01090 and HMPREF0991_RS09125 and (HMPREF0991_RS13670 or HMPREF0991_RS13715) and HMPREF0991_RS02515 and HMPREF0991_RS05810

4. RNA transcription (rtranscription)
   → RNA transcription  (cytoplasm)
   Genes: HMPREF0991_RS10755 and HMPREF0991_RS10760 and HMPREF0991_RS04050 and HMPREF0991_RS02905 and unknown gene and HMPREF0991_RS10090 and HMPREF0991_RS05825 and unknown gene and (HMPREF0991_RS00635 or HMPREF0991_RS11330) and HMPREF0991_RS14865 and unknown gene and HMPREF0991_RS02420 and HMPREF0991_RS07845

Boundary reactions, cytoplasm, leaves the system: 4-Hydroxy-benzyl alcohol; 5-deoxyribose; Hydroquinone; Biotin.

Boundary reactions, cytoplasm, both ways: 4,5-dihydroxy-2,3-pentanedione; Produced biomass; Peptidoglycan polymer (n-1 subunits).

Boundary reactions, extracellular, both ways: 1-hydroxy S-ibuprofen; 1-hydroxy S-ibuprofen-glucuronide; 1-OH-midazolam-glucuronide; 1-OH-midazolam; meso-2,6-Diaminoheptanedioate; 2-hydroxy-atorvastatin-acid / ortho-hydroxy-atorvastatin acid; 2-hydroxy-atorvastatin-acyl-glucuronide; 2-hydroxy-atorvastatin-lactone / ortho-hydroxy-atorvastatin lactone; 2-hydroxy-atorvastatin-lactone-glucuronide; 2-hydroxy-S-ibuprofen; 2-hydroxy S-ibuprofen-glucuronide; 2-Hydroxycarbamazepine; 2-Hydroxy Carbamazepine Glucuronide; 2-Hydroxymetronidazole; 2-Hydroxymetronidazole Glucuronide; 3-hydroxy S-ibuprofen; 3-hydroxy S-ibuprofen-glucuronide; 3-methoxy-acetaminophen; 3-Hydroxycarbamazepine; 3-Hydroxy Carbamazepine Glucuronide; 3-Hydroxydesloratadine; 3-Hydroxydesloratadine Glucuronide; 3-Hydroxy N-Desethylamiodarone (3-Hydroxy_MDEA) (M8); 3-Hydroxy N-Desethylamiodarone Glucuronide (3-Hydroxy_MDEA_Glc) (M15); 3-Hydroxymorphinan; 3-Hydroxymorphinan O-Glucuronide; 4-Dehydroxytempol; 4-Dehydroxytempol 1-O-Glucuronide; 4-OH-midazolam-glucuronide; 4-Hydroxydiclofenac; 4-Hydroxydiclofenac Glucuronide; 4-Hydroxybenzyl Ketoprofen; 4-Hydroxybenzyl Ketoprofen Glucuronide; 4-Hydroxy Levamisole (M1); 4-Hydroxy Levamisole Glucuronide; 4-Hydroxymethamphetamine; 4-Hydroxymethamphetamine Glucuronide; 4-Hydroxypropanolol; 4-Hydroxypropranolol Glucuronide; 4-Hydroxytriazolam; 4-Hydroxy Triazolam Glucuronide; 4-Hydroxyvoriconazole; 4-Hydroxyvoriconazole Glucuronide; 4-OH-midazolam; 5-Hydroxy-Sulfapyridine; 5-Hydroxy-Sulfapyridine-O-Glucuronide; 5-hydroxy-fluvastatin; 5-hydroxy-fluvastatin-glucuronide; 6-beta-OH-gliclazide; 6-beta-OH-gliclazide-glucuronide; 6-hydroxy-fluvastatin; 6-hydroxy-fluvastatin-glucuronide; 7-Aminoclonazepam; 7-beta-OH-gliclazide; 7-beta-OH-gliclazide-glucuronide; 7-hydroxy-Efavirenz; 7-hydroxy-Efavirenz Glucuronide; 8,14-Dihydroxyefavirenz; 8,14-Dihydroxyefavirenz Glucuronide; 8-hydroxy-Efavirenz; 8-hydroxy-Efavirenz Glucuronide; chenodeoxycholate; N-Hydroxylated Phenacetin; N-Hydroxylated Phenacetin Glucuronide; R-6-Hydroxywarfarin; R-6-Hydroxywarfarin Glucuronate; R-7-Hydroxywarfarin; R-7-Hydroxy Warfarin Glucuronate; R-8-Hydroxywarfarin; R-8-Hydroxywarfarin Glucuronate; S-4-Hydroxywarfarin; S-4-Hydroxywarfarin Glucuronate; S-6-Hydroxywarfarin; S-6-Hydroxywarfarin Glucuronate; Acetate; Acetyl 4-Aminobenzoylglycine; Acetyl 4-Aminobenzoylglycine Glucuronide; Acetaldehyde; N-acetyl-D-glucosamine; acetaminophen/ paracetamol; Acetaminophen Glucuronide; Acetaminophen glucuronide; Adenine; Adenosylcobalamin; L-alanine; L-alanyl-L-aspartate; L-alanyl-L-glutamine; L-alanyl-L-glutamate; L-alanylglycine; L-alanyl-L-histidine; L-alanyl-L-leucine; L-alanyl-L-threonine; 4-Hydroxyalprazolam; 4-Hydroxyalprazolam Glucuronide; Alpha-Hydroxyalprazolam; Alpha-Hydroxyalprazolam Glucuronide; Desmethylalfentanil (AM14); Desmethylalfentanil Glucuronide (AM14 Glucuronide); AM1c (cyclosporine); AM1c-glucuronide (cyclosporine); N-(4-Hydroxyphenyl)Propanamide (AM5); N-(4-Hydroxyphenyl)Propanamide Glucuronide (AM5 Glucuronide); Desmethylnoralfentanil (AM6); Desmethylnoralfentanil Glucuronide (AM6 Glucuronide); Amiodarone; Carboxylamiodarone (M12); Carboxylamiodarone Glucuronide (M19); Amiodarone Glucuronide (M16); 4-Aminobenzoylglycine; 4-Aminobenzoylglycine Glucuronide; Oxidation Product Of M3 M6; Amantadine M6 Glucuronide; 7-Amino Nitrozepam; L-arabinose; Arbutin; atorvastatin-acid; atorvastatin-acyl-glucuronide / G2; atorvastatin-ether-glucuronide -G1; atorvastatin-lactone; atorvastatin-lactone-ether-glucuronide / G3; (Bis-(P-Hydroxyphenyl)-Pyridyl-2-Methane; Bis-(P-Hydroxy-Phenyl)-Pyridyl-2-Methane Glucuronide; BILR 355; BILR M10; BILR M12; BILR M14; BILR M15; BILR M16; BILR M7; Bosentan; Bosentan Glucuronide; Biotin; benzoate; Benzoic Acid Glucuronide; calcium(2+); S-carboxy ibuprofen; S-carboxy ibuprofen glucuronide; Cob(I)alamin; Cob(II)alamin; Carbamazepine; Carbamazepine Glucuronide; Cadmium; CD6168; CD6168 Glucuronide; cellobiose; L-cysteinylglycine; Chloramphenicol; Chloramphenicol 3-Glucuronide; Cholate; Chloride.

Boundary reactions, extracellular, both ways: Celecoxib; Carboxycelecoxib; Carboxycelecoxib Glucuronide; Celecoxib Glucuronide; Clopidogrel Carboxylic Acid; Clopidogrel Acyl-Beta-D-Glucuronide; Carbon dioxide; Co2+; chromate; cerivastatin-M1; cerivastatin-M23; Cu2+; cerivastatin-M1-glucuronide; cerivastatin-M23-glucuronide; Clonazepam; Deaminated Amiodarone (M5); Deaminated Amiodarone Glucuronide (M14); Diclofenac; Diclofenac Acyl Glucuronide; Di-N-Desethylamiodarone (DDEA); Di-N-Desethylamiodarone Glucuronide Conjugate (DDEA_Glc); Desmethylastemizole; Desmethylastemozole Glucuronide; Dextrin; Gemcitabine; 2,2-Difluorodeoxyuridine; glycochenodeoxycholate; Digoxin; Digoxin 16-Glucuronide; Deleobuvir; Deleobuvir Glucuronide; 5-O-Desmethyl Donepezil; 6-O-Desmethyldonepezil; Donepezil Metabolite M11; Donepezil Metabolite M12; Donepezil Metabolite M13; Donepezil Metabolite M14; Donepezil Metabolite M9; Etravarine Dihydroxylated (M4, M5, M6); Etravarine Dihydroxylated Glucuronide; Dihydroxyvoriconazole; Dihydroxyvoriconazole Glucuronide; 2-deoxy-D-ribose; Dextrorphan; Dextrorphan O-Glucuronide; Efavirenz; Efavirenz Glucuronide; Eltrombopag; Eltrombopag Glucuronide (M2); Eltrombopag M3 (Glucuronide Conjugate); Eltrombopag M4 (Glucuronide Conjugate); Estradiol c; Estriol c; Estrone cytosol; Ethanol; Ezetimibe; Ezetimibe Glucuronide; Fe2+; Fe3+; Ferrichrome; Folate; Formate; D-Fructose; Fumarate; fluvastatin; fluvstatin-glucuronide; des-isopropyl-dihydro-fluvastatin-tetranor; des-isopropyl-dihydro-fluvastatin-tetranor-glucuronide; D-Galactose; galactitol; D-Glucosamine; glycocholate; glucuronide-conjugate of 3-methoxy-acetaminophen; D-glucose; D-glucuronate; Galantamine; Galantamine Glucuronide; L-glutamate; Glycine; Glycyl-L-asparagine; Glycyl-L-aspartate; Glycerol 3-phosphate; Gly-Cys; Glycyl-L-glutamine; Glycyl-L-glutamate; Glycylleucine; Glycyl-L-methionine; Glycylphenylalanine; Glycylproline; Glycyl-L-tyrosine; Gemfibrozil; Gemfibrozil 1-O-Beta-Glucuronide; Gemfibrozil M1 (4-Ring Hydroxylated Metabolite); Gemfibrozil M2 (Benzyl Alcohol Metabolite); Gemfibrozil M3 (Benzoic Acid Metabolite); M3 Glucuronide; M2 Glucuronide; M1 Glucuronide; glucuronide-thiomethyl-acetaminophen conjugate; proton; Water; Hg2+; L-histidine; Hesperetin; Hesperetin 3,7-Diglucuronide; Hesperetin 3-O-Glucuronide (Aglycone Of Hesperidin); Hesperetin 3-O-Sulfate; Hesperetin 3-O-Glucuronide 7-Sulfate; Hesperetin 7-O-Glucuronide (Aglycone Of Hesperidin); Hesperetin 7-O-Sulfate; Hesperetin 7-O-Glucuronide 3-Sulfate; ibuprofen-S; ibuprofen acyl glucuronide; L-isoleucine; Indomethacin; Indomethacin Glucuronide; Indinavir; Indanyl Glucuronide M1; Isosorbide 5-Mononitrate; Isosorbide 5-Mononitrate 2-Beta-D-Glucuronide; potassium; Ketoprofen (2-(3-Benzoylphenyl)Propionic Acid); Ketoprofen Glucuronide; D-lactate; Lactulose; L-leucine; Losartan-E3174/ losartan-M6; Losartan; Losartan-N1-glucuronide; Losartan-M4 (glucuronide derivative); Losartan-N2-glucuronide / Losartan-M7; Maltose; Maltohexaose; maltotriose; D-Mannose; mannotriose (beta-1,4); Midazolam; Midazolam Glucuronide; Midazolam-Glucuronide; Melibiose; D-Methionine; L-methionine; L-methionyl-L-alanine; L-methionine-R-sulfoxide; L-Methionine Sulfoxide; magnesium; Misonidazole; Misonidazole Glucuronide; Mn2+; D-Mannitol.

Boundary reactions, extracellular, both ways: Menaquinone 7; Morphine; Morphine 3-Glucuronide; Morphine 6-Glucuronide; Metronidazole; Metronidazole Beta-D-Glucuronide; Sodium; Nicotinate; Nitrosochloramphenicol; Ammonium; NMN; Nisoldipine (M5); Nisoldipine (M5) Glucuronide; Norverapamil; Norverapamil Glucuronide; Nitrazepam, Benzalin, Neozepam; O2; O-Desmethylepigalantamine; O-Desmethylepigalantamine Glucuronide; O-Desmethylgalantamine; O-Desmethylgalantamine Glucuronide; Etravarine Monohydroxylated (M1, M2, M3); Etravarine Monohydroxylated Glucuronide (M7); P-Hydroxyphenobarbital; Phenobarbital O-Glucuronide; Lead; L-phenylalanine; Protoheme; p-hydroxyphenylpropionic acid; 3-(3-Hydroxyphenyl)Propionate Glucuronide; Phenacetin Glucuronide; hydrogenphosphate; Diphosphate; Probenecid; Probenecid Acyl Beta-D-Glucuronide; Prontosil; Prontosil Glucuronide; Propranolol; Propranolol Glucuronide; Paroxetine Mi; Paroxetine Mii; Paroxetine Mii Glucuronide; Paroxetine Mi Glucuronide; Putrescine; pitavastatin; pitavastatin-glucuronide; pravastatin; pravastatin glucuronide; R406; Lactam N-Glucuronide Of R406; R529; Glucuronide R529; Regorafenib; Repaglinide; Repaglinide Acyl-Beta-D-Glucuronide; D-ribose; Riboflavin; SKF 104557 (N-Despropyl Ropinirole); SKF 104557 Carbamyl Glucuronide; SKF 96990; SKF 96990 Glucuronide; Hydroxy Ropinirole; SKF 89124 Glucuronide; rosuvastatin; rosuvastatin-glucuronide; Salicin; Sb-611855 (Intermediate Of M3); Sb_Y (Intermediate Of M4); D-glucitol; SCH 488128; SCH 57871; SCH 57871 Glucuronide; L-serine; Nw 1689 (N-Dealkylated Safinamide); Nw 1689 Acyl Glucuronide; Sulfathiazole; Sulfathiazole Glucuronide; Siroheme; simvastatin-acyl-glucuronide; 2-Sulfamoylacetylphenol; 2-Sulfamoylacetylphenol Glucuronide; simvastatin dihydroxy acid form; SN-38; SN38 glucuronide; sulfate; Spermidine; Sulfinpyrazone; Sulfinpyrazone Glucuronide; Sulfinpyrazone Sulfone; Sulfinpyrazone Sulfone Glucuronide; Sitagliptin; Sitagliptin M3 (Ether Glucuronide Conjugate Of A Hydroxylated Derivative); Sitagliptin M4 (N-Carbomyl Glucuronide Conjugate); Stachyose; Succinate; Sucrose; N-(2-Methyl-3-Chlorophenyl)-Anthranilic Acid; Taurine; taurocholate; taurochenodeoxycholate; Troglitazone; Troglitazone Glucuronide; Thiamin; L-threonine; thiomethyl-sulphoxide-conjugate-acetaminophen; Tolfenamic Acid; Tolfenamic Acid 1A; Tolfenamic Acid 1B; Tolfenamic Acid 1X; Tolfenamic Acid 2; Tolfenamic Acid 2A; Tolfenamic Acid 3; Tolfenamic Acid 4; N-(2-Hydroxymethyl-3-Chlorophenyl)-Anthranilic Acid; N-(2-Hydroxymethyl-3-Chloro-4-Hydroxyphenyl)-Anthranilic Acid; N-(2-Formyl-3-Chlorophenyl) Anthranilic Acid; N-(2-Methyl-3- Chloro-4-Hydroxyphenyl)-Anthranilic Acid; Tolfenamic Acid M4A; N-(2-Methyl-3-Chloro-5-Hydroxyphenyl)-Anthranilic Acid; Tolfenamic Acid M5A; Tolfenamic Acid M5B; N-(2-Carboxy-3-Chlorophenyl)-Anthranilic Acid; N-(2-Methyl-3-Chloro-4-Metoxyphenyl)-Anthranilic Acid; Telmisartan; Telmisartan Glucuronide; thiomethyl-conjugate-acetaminophen; Tolcapone; Tolcapone N-Acetyl Amino Metabolite; Tolcapone N-Acetyl Amino Glucuronide; Tolcapone Amine Derivative; Tolcapone Amine Glucuronide; Tolcapone 3-Beta-D-Glucuronide; Tempol 1-O-Glucuronide And 4-O-Glucoside; Tempol 4-O-Glucoside; Tempol 4-O-Glucuronide; Tempol Hydroxylamine; Trehalose; thiomethyl-sulphoxide-acetaminophen-glucuronide; L-tyrosine; L-valine; Xanthine; aldehydo-D-xylose; Zinc.